S-adenosylmethioninamine biosynthesis in Oceanicella actignis

Class: Amine and polyamine biosynthesis. Proteins placed by automatic annotation (unreviewed entries).

Sub-pathway: S-adenosylmethioninamine from S-adenosyl-L-methionine
Step 1 of 1: adenosylmethionine decarboxylase (EC 4.1.1.50). Genes: speH (SAMN05216200_102358, A0A1M7SG02)
  S-adenosyl-L-methionine + H(+) = S-adenosyl 3-(methylsulfanyl)propylamine + CO2 [RHEA:15981]
